A KEGG organism pathway
Organism: Thermospira aquatica (Prokaryotes > Bacteria > Spirochaetota > Thermospira)
The steps and any description are KEGG's general ones. This genome's genes are matched to them by orthology.
Only part of this genome's gene assignments is listed here.

## Reactions
  sn-Glycerol 3-phosphate <=> Glycerone phosphate. sn-Glycerol 3-phosphate + NAD+ <=> Glycerone phosphate + NADH + H+ (R00842, EC 1.1.1.94). Catalysed by glycerol-3-phosphate dehydrogenase (NAD(P)+): KDW03_11075.
  Glycerone phosphate => sn-Glycerol 1-phosphate. sn-Glycerol 1-phosphate + NAD+ <=> Glycerone phosphate + NADH + H+ (R05679, EC 1.1.1.261). Catalysed by glycerol-1-phosphate dehydrogenase [NAD(P)+]: KDW03_11560.
  Glycerone phosphate => sn-Glycerol 1-phosphate. sn-Glycerol 1-phosphate + NADP+ <=> Glycerone phosphate + NADPH + H+ (R05680, EC 1.1.1.261). Catalysed by glycerol-1-phosphate dehydrogenase [NAD(P)+]: KDW03_11560.
  sn-Glycerol 3-phosphate <=> Glycerone phosphate. sn-Glycerol 3-phosphate + NADP+ <=> Glycerone phosphate + NADPH + H+ (R00844, EC 1.1.1.94). Catalysed by glycerol-3-phosphate dehydrogenase (NAD(P)+): KDW03_11075.
  sn-Glycerol 3-phosphate <=> Glycerone phosphate. sn-Glycerol 3-phosphate + FAD <=> Glycerone phosphate + FADH2 (R00848, EC 1.1.5.3). Catalysed by glycerol-3-phosphate dehydrogenase: KDW03_01505.

This pathway is Glycerophospholipid metabolism - Thermospira aquatica.
KEGG pathway taqu00564
Class: Metabolism > Lipid metabolism
